L-proline degradation into L-glutamate in Alteromonas genovensis

Class: Amino-acid degradation. Proteins placed by automatic annotation (unreviewed entries).

Sub-pathway: L-glutamate from L-proline
Step 2 of 2: L-glutamate gamma-semialdehyde dehydrogenase (EC 1.2.1.88); proline dehydrogenase (EC 1.5.5.2). Genes: putA (GTQ48_15860, A0A6N9TIL3)
  L-glutamate 5-semialdehyde + NAD(+) + H2O = L-glutamate + NADH + 2 H(+) [RHEA:30235]
  L-proline + a quinone = (S)-1-pyrroline-5-carboxylate + a quinol + H(+) [RHEA:23784]
